DTTP biosynthesis in Thioploca ingrica

Class: Pyrimidine metabolism. Proteins placed by automatic annotation (unreviewed entries).

Member: thymidylate synthase (EC 2.1.1.45). Genes: thyA (THII_0723, A0A090AJE2)
  dUMP + (6R)-5,10-methylene-5,6,7,8-tetrahydrofolate = 7,8-dihydrofolate + dTMP [RHEA:12104]
